MapMan bin: Cell cycle organisation > DNA replication > initiation > GINS DNA replication fork maintenance complex > component PSF1
Species: Aegilops tauschii
Database: MapMan bin assignment (PLAZA 5.0)
Identifier: 13.2.2.5.1
Parent bin: Cell cycle organisation > DNA replication > initiation > GINS DNA replication fork maintenance complex

Genes assigned to this bin (1):
- AET1Gv20674500
